Myo-inositol biosynthesis in Diaphorina citri

Class: Polyol metabolism. Proteins placed by automatic annotation (unreviewed entries).

Sub-pathway: myo-inositol from D-glucose 6-phosphate
Step 1 of 2: inositol-3-phosphate synthase (EC 5.5.1.4). Genes: LOC103509554 (A0A1S4EBW8)
  D-glucose 6-phosphate = 1D-myo-inositol 3-phosphate [RHEA:10716]
Step 2 of 2: inositol-phosphate phosphatase (EC 3.1.3.25). Genes: LOC103508140 (A0A1S3CZ97), LOC103511680 (A0A1S3D544), LOC108253517 (A0A1S4ELS1)
  a myo-inositol phosphate + H2O = myo-inositol + phosphate [RHEA:24056]

Not placed at a step:
Other members. Genes: LOC103516222 (A0A3Q0J7M7)
